Tricarboxylic acid cycle in Vreelandella nigrificans

Class: Carbohydrate metabolism. Proteins placed by automatic annotation (unreviewed entries).

Sub-pathway: isocitrate from oxaloacetate
Step 1 of 2: citrate synthase (unknown stereospecificity) (EC 2.3.3.16); citrate (Si)-synthase (EC 2.3.3.1). Genes: gltA (CPA45_14350, A0A2A4HKP3)
  oxaloacetate + acetyl-CoA + H2O = citrate + CoA + H(+) [RHEA:16845]
Step 1 of 2: citrate synthase (unknown stereospecificity) (EC 2.3.3.16); citrate (Si)-synthase (EC 2.3.3.1); 2-methylcitrate synthase (EC 2.3.3.5). Genes: CPA45_03265 (A0A2A4HPR3)
  oxaloacetate + acetyl-CoA + H2O = citrate + CoA + H(+) [RHEA:16845]
  propanoyl-CoA + oxaloacetate + H2O = (2S,3S)-2-methylcitrate + CoA + H(+) [RHEA:23780]
Step 2 of 2: aconitate hydratase (EC 4.2.1.3). Genes: acnA (CPA45_05485, A0A2A4HQG0)
  citrate = D-threo-isocitrate [RHEA:10336]
Step 2 of 2: aconitate hydratase (EC 4.2.1.3); 2-methylisocitrate dehydratase (EC 4.2.1.99). Genes: acnB (CPA45_14660, A0A2A4HK86)
  citrate = D-threo-isocitrate [RHEA:10336]
  (2S,3R)-3-hydroxybutane-1,2,3-tricarboxylate = 2-methyl-cis-aconitate + H2O [RHEA:17941]

Sub-pathway: succinate from succinyl-CoA (ligase route)
Step 1 of 1: succinate--CoA ligase (ADP-forming) (EC 6.2.1.5); succinate--CoA ligase (GDP-forming) (EC 6.2.1.4). Genes: sucD (CPA45_14395, A0A2A4HJU2), sucC (CPA45_14390, A0A2A4HLD6)
  succinate + ATP + CoA = succinyl-CoA + ADP + phosphate [RHEA:17661]
  GTP + succinate + CoA = succinyl-CoA + GDP + phosphate [RHEA:22120]

Sub-pathway: fumarate from succinate (eukaryal route)
Step 1 of 1: succinate dehydrogenase (EC 1.3.5.1). Genes: CPA45_14365 (A0A2A4HJR9)
  a quinone + succinate = fumarate + a quinol [RHEA:40523]

Sub-pathway: (S)-malate from fumarate
Step 1 of 1: fumarate hydratase (EC 4.2.1.2). Genes: aspA (CPA45_14810, A0A2A4HL10)
  (S)-malate = fumarate + H2O [RHEA:12460]

Not placed at a step:
Other members. Genes: sdhD (CPA45_14360, A0A2A4HKY2)
